Organism: Clostridium saccharolyticum WM1, genome GCF_000144625.1 (Clostridia); 1 of 2 orthologous groups of one pathway present.

- AdhE, Succinate-semialdehyde dehydrogenase (COG1012; EC 1.2.1.16): CLOSA_RS07605 (WP_013272189.1, 492 aa), CLOSA_RS08720 (WP_013272408.1, 495 aa), CLOSA_RS09195 (WP_013272491.1, 473 aa), CLOSA_RS19900 (WP_013274530.1, 503 aa), CLOSA_RS20110 (WP_013274571.1, 515 aa), CLOSA_RS20170 (WP_157669045.1, 498 aa), CLOSA_RS21495 (WP_013274835.1, 871 aa)
Not found in this genome: PutA (COG0506)

Pathway or system: Proline degradation.
